# Coenzyme metabolism > iron-sulfur cluster assembly machineries > cytosolic CIA system > assembly phase > NBP35 component

Organism: Arabidopsis thaliana
Source: MapMan bin assignment (Mercator4 X4, Ensembl Plants 39)

Genes assigned to this bin (1):
- NBP35 (nucleotide binding protein 35)

Identifier: 7.11.3.1.3
Parent bin: Coenzyme metabolism > iron-sulfur cluster assembly machineries > cytosolic CIA system > assembly phase
